L-leucine biosynthesis in Ascidiaceihabitans donghaensis

Class: Amino-acid biosynthesis. Proteins placed by automatic annotation (unreviewed entries).

Sub-pathway: L-leucine from 3-methyl-2-oxobutanoate
Step 1 of 4: 2-isopropylmalate synthase (EC 2.3.3.13). Genes: leuA (ASD8599_03525, A0A2R8BI49)
  3-methyl-2-oxobutanoate + acetyl-CoA + H2O = (2S)-2-isopropylmalate + CoA + H(+) [RHEA:21524]
Step 2 of 4: 3-isopropylmalate dehydratase (EC 4.2.1.33). Genes: leuC (ASD8599_03603, A0A2R8BIA7), leuD1 (ASD8599_03601, A0A2R8BIC4)
  (2R,3S)-3-isopropylmalate = (2S)-2-isopropylmalate [RHEA:32287]
Step 3 of 4: 3-isopropylmalate dehydrogenase (EC 1.1.1.85). Genes: leuB_2 (ASD8599_03596, A0A2R8BIM7)
  (2R,3S)-3-isopropylmalate + NAD(+) = 4-methyl-2-oxopentanoate + CO2 + NADH [RHEA:32271]
Step 4 of 4: branched-chain-amino-acid transaminase (EC 2.6.1.42). Genes: ilvE_1 (ASD8599_00276, A0A2R8B8Z2)
  L-valine + 2-oxoglutarate = 3-methyl-2-oxobutanoate + L-glutamate [RHEA:24813]
  L-isoleucine + 2-oxoglutarate = (S)-3-methyl-2-oxopentanoate + L-glutamate [RHEA:24801]
  L-leucine + 2-oxoglutarate = 4-methyl-2-oxopentanoate + L-glutamate [RHEA:18321]
